Exchange and demand reactions in Mesoplasma chauliocola ATCC 49578
Subsystem of EMBL GEMs Mesoplasma chauliocola ATCC 49578, a genome-scale metabolic model of Mesoplasma chauliocola ATCC 49578. It holds 84 reactions.

Boundary reactions, extracellular space, both ways: D-Glucose; H2O; H+; 2 Hydroxymethyl phenol; L-Leucine; Chloride; 6-Phospho-D-gluconate; Acetaldehyde; N-Acetyl-D-glucosamine; Acetate; N-Acetyl-D-mannosamine; Phosphate; Riboflavin; Ammonium; Aminoimidazole-riboside; L-Glutamine; L-Threonine; L-Arginine; AMP; Cys-Gly; Fe3+; Arbutin; L-Lysine; Ornithine; L-Aspartate; L-Phenylalanine; Potassium; Cellobiose; Methanol; Alpha Methyl D glucoside; Beta Methylglucoside; Butyrate (n-C4:0); Benzoate; Calcium; Magnesium; Mn2+; Co2+; Zinc; Formate; CO2; Coenzyme A; Cu2+; O2; Deoxycytidine; Dodecanoate (n-C12:0); Deoxyguanosine; Deoxyribose; Fe2+; Folate; D-Fructose; Fumarate; Galactitol; D-Glyceraldehyde; Glycerol; Guanine; Hydrogen sulfide; L-Histidine; Hydroquinone; Hypoxanthine; L-Isoleucine; Indole; L-Lactate; D-Mannose 1-phosphate; D-Mannose; Melibiose; L-Methionine; Undecaprenyl-diphospho-N-acetylmuramoyl-(N-acetylglucosamine)-L-ala-D-glu-meso-2,6-diaminopimeloyl-D-ala-D-ala; NMN; Uridine; L-Prolinylglycine; O-Phospho-L-serine; Pyridoxal; Sulfate; L-Tyrosine; L-Valine; Raffinose; Urea; Salicin; Sucrose; Thiamin; Thymine; Trehalose; Uracil; Xanthine.